Thiamine metabolism in Actinotignum timonense
Subsystem of 1870995.7 (emmamglass/ProbioticsAndWomensHealth), a genome-scale metabolic model of Actinotignum timonense. It holds 4 reactions and 7 genes.
The model file names no subsystems; reactions are grouped by the subsystem or pathway that their identifiers have in BiGG, VMH, KEGG or MetaCyc, so a group may be only a fragment of its pathway.
Identifiers like acto:C3V41_09420 are KEGG genes, often of other species, which seem to stand in for this genome's matching genes.

1. Rxnqt-4191.D (rxn33098_c), EC 3.1.3.-, 3.1.3.100, 3.1.3.2
   H2O + Thiamine phosphate -> Phosphate + H+ + Thiamin  (cytosol)
   Genes: acto:C3V41_09420 or llm:llmg_1854 or asg:FB03_08270 or psuu:Psuf_007680 or avu:BK816_01545

2. Thiamine Pyrophosphokinase (rxn32226_c), EC 2.7.6.2
   ATP + Thiamin <-> AMP + TPP + H+  (cytosol)
   Genes: parr:EOJ32_09360

3. Thiamin Diphosphate Phosphohydrolase (rxn31790_c), EC 3.6.1.15
   TPP + H2O <-> Phosphate + H+ + Thiamine phosphate  (cytosol)
   Genes: acto:C3V41_09420 or asg:FB03_08270 or psuu:Psuf_007680

4. ATP:thiamin-phosphate phosphotransferase (rxn38718_c), EC 2.7.4.16
   ATP + Thiamine phosphate -> ADP + TPP  (cytosol)
   Genes: asg:FB03_02895

Genes: acto:C3V41_09420, llm:llmg_1854, asg:FB03_08270, psuu:Psuf_007680, avu:BK816_01545, asg:FB03_02895, parr:EOJ32_09360